Coenzyme F0 biosynthesis in Streptomyces clavuligerus

Class: Cofactor biosynthesis. Proteins placed by automatic annotation (unreviewed entries).

Member: 5-amino-6-(D-ribitylamino)uracil--L-tyrosine 4-hydroxyphenyl transferase (EC 2.5.1.147); 7,8-didemethyl-8-hydroxy-5-deazariboflavin synthase (EC 4.3.1.32). Genes: fbiC (SCLAV_3494, E2Q161)
  5-amino-6-(D-ribitylamino)uracil + L-tyrosine + S-adenosyl-L-methionine = 5-amino-5-(4-hydroxybenzyl)-6-(D-ribitylimino)-5,6-dihydrouracil + 2-iminoacetate + 5'-deoxyadenosine + L-methionine + H(+) [RHEA:55200]
  5-amino-5-(4-hydroxybenzyl)-6-(D-ribitylimino)-5,6-dihydrouracil + S-adenosyl-L-methionine = 7,8-didemethyl-8-hydroxy-5-deazariboflavin + 5'-deoxyadenosine + L-methionine + NH4(+) + H(+) [RHEA:55204]
